phenylpropanoids methylation (ice plant) in Chlorella ohadii
Subsystem of Chlorella Ohadii GEM (fayazsoleymani/c_ohadii_GEM), a genome-scale metabolic model of Chlorella ohadii. It holds 4 reactions and 1 gene.

1. quercetin 3'-O-methyltransferase, EC 2.1.1.42
   quercetin + S-adenosyl-L-methionine => S-adenosyl-L-homocysteine + isorhamnetin + H+  (cytoplasm)
   Genes: KAI7843197.1

2. myricetin 3'-O-methyltransferase;myricetin O-methyltransferase, EC 2.1.1.267
   myricetin + S-adenosyl-L-methionine => S-adenosyl-L-homocysteine + laricitrin + H+  (cytoplasm)
   Genes: KAI7843197.1

3. laricitrin 5'-O-methyltransferase;laricitrin O-methyltransferase, EC 2.1.1.267
   laricitrin + S-adenosyl-L-methionine => S-adenosyl-L-homocysteine + syringetin + H+  (cytoplasm)
   Genes: KAI7843197.1

4. caffeoyl-CoA O-methyltransferase;caffeoyl-CoA-O-methyltransferase;caffeoyl-CoA 3-O-methyltransferase;caffeoyl-CoA 3-O methyltransferase, EC 2.1.1.104
   (E)-caffeoyl-CoA + S-adenosyl-L-methionine => S-adenosyl-L-homocysteine + feruloyl-CoA + H+  (cytoplasm)
   Genes: KAI7843197.1